Sphingolipid metabolism in Callosobruchus maculatus

Class: Lipid metabolism. Proteins placed by automatic annotation (unreviewed entries).

Member. Genes: CALMAC_LOCUS20102 (A0A653DV49)
  sphinganine + octadecanoyl-CoA = N-(octadecanoyl)-sphinganine + CoA + H(+) [RHEA:36547]
